Organism: Arenimonas donghaensis DSM 18148 = HO3-R19. Proteins placed by automatic annotation (unreviewed entries).

Sub-pathway: D-ribose 5-phosphate from beta-D-ribopyranose
Step 2 of 2: ribokinase (EC 2.7.1.15). Genes: rbsK (N788_06865, A0A087MFV7)
  D-ribose + ATP = D-ribose 5-phosphate + ADP + H(+) [RHEA:13697]

Pathway: D-ribose degradation (carbohydrate metabolism) in Arenimonas donghaensis DSM 18148 = HO3-R19.
